A KEGG organism pathway
Organism: Hipposideros armiger (great roundleaf bat) (Eukaryotes > Animals > Mammals > Chiroptera)
The steps and any description are KEGG's general ones. This genome's genes are matched to them by orthology.

Interactions and regulation (reference wiring, genes placed by orthology)
MAP2K5 activates MAPK7 by phosphorylation.
MAPK7 induces expression of PTGS2, MEF2C, JUN/109371257 [JUN], CCND1, FOS and ELK1.
OXT activates OXTR.
OXTR activates 109385746 [GNAQ], 109380071 [GNAS]/109380072 [GNAS], GNAI2/GNAI3/GNAI1 and CACNA1C group (CACNA1C, CACNA1D, CACNA1F, CACNA1S, CACNB1, CACNB2, CACNB3, CACNB4, CACNA2D1, CACNA2D2, CACNA2D4, CACNG1, CACNG2, CACNG3, CACNG4, CACNG5, CACNG6, CACNG7, CACNG8, 109389079 [CACNA2D3]).
OXTR indirectly activates RHOA.
109385746 [GNAQ] activates HRAS group (HRAS, KRAS, NRAS, 109385150 [HRAS]) and PLCB4 group (PLCB4, PLCB1, PLCB3, PLCB2).
109385746 [GNAQ] inhibits KCNJ2 group (KCNJ2, KCNJ12, KCNJ4, KCNJ14).
HRAS group activates RAF1.
RAF1 activates MAP2K1/MAP2K2 by phosphorylation.
MAP2K1/MAP2K2 activates MAPK3/MAPK1 by phosphorylation.
MAPK3/MAPK1 activates PLA2G4A group (PLA2G4A, PLA2G4E, PLA2G4F, PLA2G4D, PLA2G4B) by phosphorylation.
MAPK3/MAPK1 induces expression of PTGS2, MEF2C, JUN/109371257 [JUN], CCND1, FOS and ELK1.
PLA2G4A group activates Arachidonate.
PLCB4 group activates Diacylglycerol and D-myo-Inositol 1,4,5-trisphosphate.
D-myo-Inositol 1,4,5-trisphosphate activates ITPR1/ITPR3/109372316 [ITPR2].
Diacylglycerol activates PRKCA/PRKCB/PRKCG.
PRKCA/PRKCB/PRKCG activates CD38 and EEF2K.
PRKCA/PRKCB/PRKCG activates RAF1 by phosphorylation.
CD38 activates Cyclic ADP-ribose.
Cyclic ADP-ribose activates TRPM2 and RYR3 group (RYR3, 109395341 [RYR1], 109377479 [RYR2], 109373962 [RYR2]).
EEF2K inhibits EEF2 by phosphorylation.
RHOA activates ROCK1/ROCK2.
ROCK1/ROCK2 inhibits PPP1CB group (PPP1CB, PPP1CA, PPP1CC, PPP1R12A, PPP1R12B, PPP1R12C) by phosphorylation.
PPP1CB group activates MYL6B/MYL6/MYL9 by dephosphorylation.
GNAI2/GNAI3/GNAI1 activates KCNJ3 group (KCNJ3, KCNJ6, KCNJ9, KCNJ5, 109378121 [KCNJ3]).
GNAI2/GNAI3/GNAI1 inhibits ADCY1 group (ADCY1, ADCY2, ADCY3, ADCY4, ADCY5, ADCY6, ADCY7, ADCY8, ADCY9).
GNAI2/GNAI3/GNAI1 indirectly activates PLCB4 group, PIK3CG/PIK3R6/PIK3R5 and SRC.
ADCY1 group activates 3',5'-Cyclic AMP.
3',5'-Cyclic AMP activates PRKACB/PRKACA.
PIK3CG/PIK3R6/PIK3R5 indirectly activates EGFR.
EGFR indirectly activates MAPK3/MAPK1.
MAPK3/MAPK1 induces expression of CDKN1A.
PLCB4 group indirectly activates EGFR.
SRC indirectly activates EGFR.
109380071 [GNAS]/109380072 [GNAS] activates ADCY1 group.
Calcium cation activates PRKCA/PRKCB/PRKCG and CALM1 group (CALM1, CALML6, CALM3, CALM2, 109380340 [CALM], 109383794 [CALM], 109383796 [CALM]).
CALM1 group activates PPP3CB group (PPP3CB, PPP3CA, PPP3CC, PPP3R1), CAMKK2, CAMK1G group (CAMK1G, CAMK1D, CAMK1, CAMK2G, CAMK2B, CAMK2A, CAMK2D, CAMK4) and MYLK3/MYLK2/MYLK.
PPP3CB group activates NFATC1 group (NFATC1, NFATC2, NFATC3, NFATC4) by dephosphorylation.
NFATC1 group induces expression of PTGS2, RGS2 and RCAN1.
CAMK1G group activates NOS3.
NOS3 activates Nitric oxide.
Nitric oxide activates GUCY1A2 group (GUCY1A2, GUCY1A1, GUCY1B1, 109387114 [GUCY1B]).
GUCY1A2 group activates 3',5'-Cyclic GMP.
CAMKK2 activates PRKAA1 group (PRKAA1, PRKAA2, PRKAB2, PRKAB1, PRKAG3, PRKAG2, PRKAG1).
MYLK3/MYLK2/MYLK activates MYL6B/MYL6/MYL9 by phosphorylation.
NPPA activates NPR1/NPR2.
NPR1/NPR2 activates 3',5'-Cyclic GMP.
ACTG1/ACTB binds MYL6B/MYL6/MYL9.

Genes
OXT (109384360): oxytocin-neurophysin 1 [K05243]
OXTR (109387270): oxytocin receptor [K04229]
109385746: guanine nucleotide-binding protein G(q) subunit alpha-like [K04634]
HRAS (109375639): GTPase HRas isoform X1 [K02833]
109385150: GTPase HRas-like [K02833]
KRAS (109389264): GTPase KRas isoform X1 [K07827]
NRAS (109377015): GTPase NRas [K07828]
RAF1 (109384548): RAF proto-oncogene serine/threonine-protein kinase isoform X1 [K04366; EC 2.7.11.1]
MAP2K1 (109385252): dual specificity mitogen-activated protein kinase kinase 1 isoform X1 [K04368; EC 2.7.12.2]
MAP2K2 (109388626): dual specificity mitogen-activated protein kinase kinase 2 [K04369; EC 2.7.12.2]
MAPK3 (109385803): mitogen-activated protein kinase 3 isoform X1 [K04371; EC 2.7.11.24]
MAPK1 (109394900): mitogen-activated protein kinase 1 [K04371; EC 2.7.11.24]
PLA2G4A (109379089): cytosolic phospholipase A2 [K16342; EC 3.1.1.4]
PLA2G4E (109383984): cytosolic phospholipase A2 epsilon [K16342; EC 3.1.1.4]
PLA2G4F (109384003): cytosolic phospholipase A2 zeta [K16342; EC 3.1.1.4]
PLA2G4D (109384004): LOW QUALITY PROTEIN: cytosolic phospholipase A2 delta [K16342; EC 3.1.1.4]
PLA2G4B (109384055): cytosolic phospholipase A2 beta [K16342; EC 3.1.1.4]
PTGS2 (109379092): prostaglandin G/H synthase 2 [K11987; EC 1.14.99.1]
MAP2K5 (109385248): dual specificity mitogen-activated protein kinase kinase 5 isoform X1 [K04463; EC 2.7.12.2]
MAPK7 (109377280): mitogen-activated protein kinase 7 isoform X1 [K04464; EC 2.7.11.24]
JUN (109371251): transcription factor AP-1 [K04448]
109371257: transcription factor AP-1 [K04448]
FOS (109381526): proto-oncogene c-Fos [K04379]
MEF2C (109381982): myocyte-specific enhancer factor 2C isoform X1 [K04454]
CCND1 (109389297): G1/S-specific cyclin-D1 isoform X1 [K04503]
ELK1 (109376565): ETS domain-containing protein Elk-1 [K04375]
109395341: ryanodine receptor 1 [K04961]
109377479: ryanodine receptor 2 [K04962]
109373962: ryanodine receptor 2 [K04962]
RYR3 (109373426): ryanodine receptor 3 [K04963]
CD38 (109372167): ADP-ribosyl cyclase/cyclic ADP-ribose hydrolase 1 [K01242; EC 3.2.2.6, 2.4.99.20]
TRPM2 (109372111): transient receptor potential cation channel subfamily M member 2 isoform X1 [K04977; EC 3.6.1.13]
KCNJ2 (109371353): inward rectifier potassium channel 2 [K04996]
KCNJ12 (109390359): ATP-sensitive inward rectifier potassium channel 12 [K05005]
KCNJ4 (109394465): inward rectifier potassium channel 4 [K04998]
KCNJ14 (109391111): ATP-sensitive inward rectifier potassium channel 14 [K05007]
PLCB4 (109378976): 1-phosphatidylinositol 4,5-bisphosphate phosphodiesterase beta-4 [K05858; EC 3.1.4.11]
PLCB1 (109378977): 1-phosphatidylinositol 4,5-bisphosphate phosphodiesterase beta-1 [K05858; EC 3.1.4.11]
PLCB3 (109384329): 1-phosphatidylinositol 4,5-bisphosphate phosphodiesterase beta-3 isoform X1 [K05858; EC 3.1.4.11]
PLCB2 (109383976): LOW QUALITY PROTEIN: 1-phosphatidylinositol 4,5-bisphosphate phosphodiesterase beta-2 [K05858; EC 3.1.4.11]
PRKCA (109380289): protein kinase C alpha type isoform X1 [K02677; EC 2.7.11.13]
PRKCB (109386578): protein kinase C beta type isoform X1 [K19662; EC 2.7.11.13]
PRKCG (109372505): protein kinase C gamma type [K19663; EC 2.7.11.13]
EEF2K (109386570): eukaryotic elongation factor 2 kinase isoform X1 [K08292; EC 2.7.11.20]
EEF2 (109388557): LOW QUALITY PROTEIN: elongation factor 2 [K03234]
CACNA1C (109388950): voltage-dependent L-type calcium channel subunit alpha-1C isoform X1 [K04850]
CACNA1D (109395944): voltage-dependent L-type calcium channel subunit alpha-1D isoform X1 [K04851]
CACNA1F (109374806): voltage-dependent L-type calcium channel subunit alpha-1F isoform X1 [K04853]
CACNA1S (109380439): voltage-dependent L-type calcium channel subunit alpha-1S [K04857]
CACNB1 (109380817): voltage-dependent L-type calcium channel subunit beta-1 isoform X1 [K04862]
CACNB2 (109393559): voltage-dependent L-type calcium channel subunit beta-2 isoform X1 [K04863]
CACNB3 (109393268): voltage-dependent L-type calcium channel subunit beta-3 isoform X1 [K04864]
CACNB4 (109384861): voltage-dependent L-type calcium channel subunit beta-4 [K04865]
CACNA2D1 (109392343): voltage-dependent calcium channel subunit alpha-2/delta-1 isoform X1 [K04858]
CACNA2D2 (109377855): voltage-dependent calcium channel subunit alpha-2/delta-2 isoform X1 [K04859]
109389079: voltage-dependent calcium channel alpha-2/delta-3 [K04860]
CACNA2D4 (109388949): voltage-dependent calcium channel subunit alpha-2/delta-4 [K04861]
CACNG1 (109380246): voltage-dependent calcium channel gamma-1 subunit [K04866]
CACNG2 (109372383): voltage-dependent calcium channel gamma-2 subunit [K04867]
CACNG3 (109386602): voltage-dependent calcium channel gamma-3 subunit isoform X1 [K04868]
CACNG4 (109380245): voltage-dependent calcium channel gamma-4 subunit [K04869]
CACNG5 (109380255): voltage-dependent calcium channel gamma-5 subunit [K04870]
CACNG6 (109372507): voltage-dependent calcium channel gamma-6 subunit [K04871]
CACNG7 (109372508): voltage-dependent calcium channel gamma-7 subunit [K04872]
CACNG8 (109372469): voltage-dependent calcium channel gamma-8 subunit [K04873]
ITPR1 (109395800): inositol 1,4,5-trisphosphate receptor type 1 [K04958]
109372316: inositol 1,4,5-triphosphate receptor type 2 [K04959]
ITPR3 (109392407): inositol 1,4,5-trisphosphate receptor type 3 [K04960]
CALM1 (109382670): calmodulin [K02183]
109380340: calmodulin-like [K02183]
CALML6 (109391149): calmodulin-like protein 6 [K02183]
109383794: calmodulin-like protein 3 [K02183]
109383796: calmodulin-like [K02183]
CALM3 (109372230): calmodulin [K02183]
CALM2 (109389917): calmodulin [K02183]
PPP3CB (109372443): serine/threonine-protein phosphatase 2B catalytic subunit beta isoform isoform X1 [K04348; EC 3.1.3.16]
PPP3CA (109392365): serine/threonine-protein phosphatase 2B catalytic subunit alpha isoform isoform X1 [K04348; EC 3.1.3.16]
PPP3CC (109375958): serine/threonine-protein phosphatase 2B catalytic subunit gamma isoform isoform X1 [K04348; EC 3.1.3.16]
PPP3R1 (109379237): calcineurin subunit B type 1 [K06268]
NFATC1 (109383198): nuclear factor of activated T-cells, cytoplasmic 1 isoform X1 [K04446]
NFATC2 (109381836): nuclear factor of activated T-cells, cytoplasmic 2 [K17332]
NFATC3 (109389408): nuclear factor of activated T-cells, cytoplasmic 3 isoform X1 [K17333]
NFATC4 (109393596): nuclear factor of activated T-cells, cytoplasmic 4 isoform X1 [K17334]
RGS2 (109380430): regulator of G-protein signaling 2 [K18154]
RCAN1 (109391234): calcipressin-1 isoform X1 [K17901]
CAMKK2 (109386090): calcium/calmodulin-dependent protein kinase kinase 2 isoform X1 [K07359; EC 2.7.11.17]
PRKAA1 (109376169): 5'-AMP-activated protein kinase catalytic subunit alpha-1 isoform X1 [K07198; EC 2.7.11.31]
PRKAA2 (109374016): 5'-AMP-activated protein kinase catalytic subunit alpha-2 [K07198; EC 2.7.11.31]
PRKAB2 (109389886): 5'-AMP-activated protein kinase subunit beta-2 isoform X1 [K07199]
PRKAB1 (109386179): 5'-AMP-activated protein kinase subunit beta-1 isoform X1 [K07199]
PRKAG3 (109380528): 5'-AMP-activated protein kinase subunit gamma-3 isoform X1 [K07200]
PRKAG2 (109389657): 5'-AMP-activated protein kinase subunit gamma-2 isoform X1 [K07200]
PRKAG1 (109393222): 5'-AMP-activated protein kinase subunit gamma-1 isoform X1 [K07200]
CAMK1G (109396120): calcium/calmodulin-dependent protein kinase type 1G isoform X1 [K08794; EC 2.7.11.17]
CAMK1D (109390487): calcium/calmodulin-dependent protein kinase type 1D [K08794; EC 2.7.11.17]
CAMK1 (109387299): calcium/calmodulin-dependent protein kinase type 1 [K08794; EC 2.7.11.17]
CAMK2G (109372542): calcium/calmodulin-dependent protein kinase type II subunit gamma isoform X1 [K04515; EC 2.7.11.17]
CAMK2B (109373019): calcium/calmodulin-dependent protein kinase type II subunit beta isoform X1 [K04515; EC 2.7.11.17]
CAMK2A (109375001): calcium/calmodulin-dependent protein kinase type II subunit alpha isoform X1 [K04515; EC 2.7.11.17]
CAMK2D (109390284): calcium/calmodulin-dependent protein kinase type II subunit delta isoform X1 [K04515; EC 2.7.11.17]
CAMK4 (109391534): calcium/calmodulin-dependent protein kinase type IV [K05869; EC 2.7.11.17]
NOS3 (109389680): nitric oxide synthase, endothelial [K13242; EC 1.14.13.39]
GUCY1A2 (109371447): guanylate cyclase soluble subunit alpha-2 [K12318; EC 4.6.1.2]
GUCY1A1 (109377496): guanylate cyclase soluble subunit alpha-3 [K12318; EC 4.6.1.2]
109387114: guanylate cyclase soluble subunit beta-2-like [K12319; EC 4.6.1.2]
GUCY1B1 (109377497): guanylate cyclase soluble subunit beta-1 isoform X1 [K12319; EC 4.6.1.2]
NPPA (109381245): natriuretic peptides A [K12334]
NPR1 (109373524): atrial natriuretic peptide receptor 1 isoform X1 [K12323; EC 4.6.1.2]
NPR2 (109393761): atrial natriuretic peptide receptor 2 isoform X1 [K12324; EC 4.6.1.2]
MYLK3 (109383050): myosin light chain kinase 3 isoform X1 [K00907; EC 2.7.11.18]
MYLK2 (109384471): myosin light chain kinase 2, skeletal/cardiac muscle [K00907; EC 2.7.11.18]
MYLK (109388085): myosin light chain kinase, smooth muscle isoform X1 [K00907; EC 2.7.11.18]
MYL6B (109396890): myosin light chain 6B [K12751]
MYL6 (109396891): myosin light polypeptide 6 isoform X1 [K12751]
MYL9 (109389577): myosin regulatory light polypeptide 9 [K12755]
ACTG1 (109393048): actin, cytoplasmic 2 [K05692]
ACTB (109380220): actin, cytoplasmic 1 [K05692]
RHOA (109376114): transforming protein RhoA isoform X1 [K04513]
ROCK1 (109388840): rho-associated protein kinase 1 isoform X1 [K04514; EC 2.7.11.39]
ROCK2 (109386644): rho-associated protein kinase 2 [K17388; EC 2.7.11.39]
PPP1CB (109385685): serine/threonine-protein phosphatase PP1-beta catalytic subunit isoform X1 [K06269; EC 3.1.3.16]
PPP1CA (109384139): serine/threonine-protein phosphatase PP1-alpha catalytic subunit [K06269; EC 3.1.3.16]
PPP1CC (109386108): serine/threonine-protein phosphatase PP1-gamma catalytic subunit isoform X1 [K06269; EC 3.1.3.16]
PPP1R12A (109375211): protein phosphatase 1 regulatory subunit 12A isoform X1 [K06270]
PPP1R12B (109380462): LOW QUALITY PROTEIN: protein phosphatase 1 regulatory subunit 12B [K12329]
PPP1R12C (109373751): protein phosphatase 1 regulatory subunit 12C [K17457]
109380071: guanine nucleotide-binding protein G(s) subunit alpha isoforms XLas isoform X1 [K04632]
109380072: neuroendocrine secretory protein 55 [K04632]
ADCY1 (109373011): adenylate cyclase type 1 [K08041; EC 4.6.1.1]
ADCY2 (109375976): adenylate cyclase type 2 [K08042; EC 4.6.1.1]
ADCY3 (109385186): adenylate cyclase type 3 isoform X1 [K08043; EC 4.6.1.1]
ADCY4 (109393593): adenylate cyclase type 4 [K08044; EC 4.6.1.1]
ADCY5 (109387200): adenylate cyclase type 5 [K08045; EC 4.6.1.1]
ADCY6 (109393238): adenylate cyclase type 6 isoform X1 [K08046; EC 4.6.1.1]
ADCY7 (109383261): adenylate cyclase type 7 isoform X1 [K08047; EC 4.6.1.1]
ADCY8 (109372359): adenylate cyclase type 8 [K08048; EC 4.6.1.1]
ADCY9 (109392133): adenylate cyclase type 9 [K08049; EC 4.6.1.1]
PRKACB (109385440): cAMP-dependent protein kinase catalytic subunit beta isoform X1 [K04345; EC 2.7.11.11]
PRKACA (109394225): cAMP-dependent protein kinase catalytic subunit alpha isoform X1 [K04345; EC 2.7.11.11]
GNAI2 (109377665): guanine nucleotide-binding protein G(i) subunit alpha-2 [K04630]
GNAI3 (109375288): guanine nucleotide-binding protein G(k) subunit alpha [K04630]
GNAI1 (109392892): guanine nucleotide-binding protein G(i) subunit alpha-1 [K04630]
PIK3CG (109375969): phosphatidylinositol 4,5-bisphosphate 3-kinase catalytic subunit gamma isoform [K21289; EC 2.7.1.153]
PIK3R6 (109395140): phosphoinositide 3-kinase regulatory subunit 6 isoform X1 [K21290]
PIK3R5 (109395146): phosphoinositide 3-kinase regulatory subunit 5 isoform X1 [K21290]
SRC (109377191): proto-oncogene tyrosine-protein kinase Src isoform X1 [K05704; EC 2.7.10.2]
KCNJ3 (109374136): G protein-activated inward rectifier potassium channel 1 [K04997]
109378121: G protein-activated inward rectifier potassium channel 1-like [K04997]
KCNJ6 (109389855): G protein-activated inward rectifier potassium channel 2 isoform X1 [K05000]
KCNJ9 (109386497): G protein-activated inward rectifier potassium channel 3 [K05002]
KCNJ5 (109392068): G protein-activated inward rectifier potassium channel 4 [K04999]
EGFR (109388365): epidermal growth factor receptor isoform X1 [K04361; EC 2.7.10.1]
CDKN1A (109395991): cyclin-dependent kinase inhibitor 1 [K06625]

Compounds on the reference map, across all species
Calcium cation; Diacylglycerol; Arachidonate; Potassium cation; Prostaglandin H2; Nitric oxide; 3',5'-Cyclic AMP; Prostaglandin E2; Prostaglandin F2alpha; 3',5'-Cyclic GMP; D-myo-Inositol 1,4,5-trisphosphate; Cyclic ADP-ribose

This pathway is Oxytocin signaling pathway - Hipposideros armiger (great roundleaf bat).
KEGG pathway hai04921
Class: Organismal Systems > Endocrine system

Oxytocin (OT) is a nonapeptide synthesized by the magno-cellular neurons located in the supraoptic (SON) and paraventricular (PVN) nuclei of the hypothalamus. It exerts a wide variety of central and peripheral effects. However, its best-known and most well-established roles are stimulation of uterine contractions during parturition and milk release during lactation. Oxytocin also influences cardiovascular regulation and various social behaviors. The actions of OT are all mediated by one type of OT receptor (OTR). This is a transmembrane receptor belonging to the G-protein-coupled receptor superfamily. The main signaling pathway is the Gq/PLC/Ins3 pathway, but the MAPK and the RhoA/Rho kinase pathways are also activated, contributing to increased prostaglandin production and direct contractile effect on myometrial cells. In the cardiovascular system, OTR is associated with the ANP-cGMP and NO-cGMP pathways, which reduce the force and rate of contraction and increase vasodilatation.

Related pathways
Arachidonic acid metabolism; MAPK signaling pathway; Calcium signaling pathway; Cell cycle
